A KEGG organism pathway
Organism: Culicoides brevitarsis (Eukaryotes > Animals > Insects > Diptera)
Derived from the reference map by orthology, which does not show that the pathway is active here.

## Genes
* Ide (134828122): insulin-degrading enzyme [K01408; EC 3.4.24.56]
* Lerp (134835867): cation-independent mannose-6-phosphate receptor [K06564]

This pathway is Virion - Herpesvirus - Culicoides brevitarsis.
KEGG pathway cbri03266
Class: Genetic Information Processing > Information processing in viruses
